One subsystem of EMBL GEMs Frankia elaeagni BMG5 12, a genome-scale metabolic model of Frankia elaeagni BMG5 12: 19 reactions and 28 genes.
The model file names no subsystems; reactions are grouped by the subsystem or pathway that their identifiers have in BiGG, VMH, KEGG or MetaCyc, so a group may be only a fragment of its pathway.

- D-Erythrose 4-phosphate + H2O + Phosphoenolpyruvate → 2-Dehydro-3-deoxy-D-arabino-heptonate 7-phosphate + Phosphate in the cytosol. 3-deoxy-D-arabino-heptulosonate 7-phosphate synthetase (EC 2.5.1.54), encoded by WP_018635856.1.
- 2-Dehydro-3-deoxy-D-arabino-heptonate 7-phosphate → 3-Dehydroquinate + Phosphate in the cytosol. 3-dehydroquinate synthase (EC 4.2.3.4), encoded by WP_018635583.1 or WP_018639771.1 or WP_084692398.1.
- 3-Dehydroquinate → 3-Dehydroshikimate + H2O in the cytosol. 3-dehydroquinate dehydratase, irreversible (EC 4.2.1.10), encoded by WP_018639765.1.
- 3-Dehydroshikimate + H+ + NADPH ⇌ NADP+ + Shikimate in the cytosol. Shikimate dehydrogenase (EC 1.1.1.282), encoded by WP_018635579.1 or WP_018639770.1.
- ATP + Shikimate → ADP + H+ + Shikimate 5-phosphate in the cytosol. Shikimate kinase (EC 2.7.1.71), encoded by WP_018635582.1.
- Phosphoenolpyruvate + Shikimate 5-phosphate ⇌ 5-O-(1-Carboxyvinyl)-3-phosphoshikimate + Phosphate in the cytosol. 3-phosphoshikimate 1-carboxyvinyltransferase (EC 2.5.1.19), encoded by WP_018634491.1 or WP_018635111.1.
- 5-O-(1-Carboxyvinyl)-3-phosphoshikimate → Chorismate + Phosphate in the cytosol. Chorismate synthase (EC 4.2.3.5), encoded by WP_018635581.1.
- Chorismate + L-Glutamine → Anthranilate + L-Glutamate + H+ + Pyruvate in the cytosol. Anthranilate synthase (EC 4.1.3.27), encoded by WP_018638170.1 or WP_018639514.1 or (WP_018635046.1 and WP_018637010.1) or (WP_018635046.1 and WP_018639515.1) or (WP_018639514.1 and WP_018639515.1).
- Anthranilate + 5-Phospho-alpha-D-ribose 1-diphosphate → Diphosphate + N-(5-Phospho-D-ribosyl)anthranilate in the cytosol. Anthranilate phosphoribosyltransferase (EC 2.4.2.18), encoded by WP_018635044.1 or WP_018639514.1.
- N-(5-Phospho-D-ribosyl)anthranilate → 1-(2-Carboxyphenylamino)-1-deoxy-D-ribulose 5-phosphate in the cytosol. Phosphoribosylanthranilate isomerase (irreversible) (EC 5.3.1.24), encoded by WP_018638175.1.
- 1-(2-Carboxyphenylamino)-1-deoxy-D-ribulose 5-phosphate + H+ → C'-(3-Indolyl)-glycerol 3-phosphate + CO2 + H2O in the cytosol. Indole-3-glycerol-phosphate synthase (EC 4.1.1.48), encoded by WP_026311218.1.
- C'-(3-Indolyl)-glycerol 3-phosphate + L-Serine → Glyceraldehyde 3-phosphate + H2O + L-Tryptophan in the cytosol. Tryptophan synthase (indoleglycerol phosphate) (EC 4.2.1.20), encoded by WP_018638165.1 and WP_018638166.1.
- C'-(3-Indolyl)-glycerol 3-phosphate → Glyceraldehyde 3-phosphate + Indole in the cytosol. Tryptophan synthase (indoleglycerol phosphate) (EC 4.2.1.20), encoded by WP_018638165.1 and WP_018638166.1.
- Indole + L-Serine → H2O + L-Tryptophan in the cytosol. Tryptophan synthase (indole) (EC 4.2.1.20), encoded by WP_018638165.1 and WP_018638166.1.
- 2-Oxoglutarate + L-Phenylalanine ⇌ L-Glutamate + Phenylpyruvate in the cytosol. Phenylalanine transaminase (EC 2.6.1.9), encoded by WP_018634572.1 or WP_018638488.1 or WP_018640548.1 or WP_084692356.1.
- 2-Oxoglutarate + L-Tyrosine ⇌ 3-(4-Hydroxyphenyl)pyruvate + L-Glutamate in the cytosol. Tyrosine transaminase (EC 2.6.1.1, 2.6.1.5, 2.6.1.57), encoded by WP_018634572.1 or WP_018638488.1.
- Chorismate → Prephenate in the cytosol. Chorismate mutase (EC 5.4.99.5), encoded by WP_018637778.1.
- NAD+ + Prephenate → 3-(4-Hydroxyphenyl)pyruvate + CO2 + NADH in the cytosol. Prephenate dehydrogenase (EC 1.3.1.12), encoded by WP_018635111.1.
- H+ + Prephenate → CO2 + H2O + Phenylpyruvate in the cytosol. Prephenate dehydratase (EC 4.2.1.91), encoded by WP_018637778.1 or WP_018640295.1 or WP_026310817.1.

Genes: WP_018635044.1, WP_018639514.1, WP_018638170.1, WP_018635046.1, WP_018637010.1, WP_018639515.1, WP_018637778.1, WP_018635581.1, WP_018635856.1, WP_018635583.1, WP_018639771.1, WP_084692398.1, WP_018639765.1, WP_026311218.1, WP_018634572.1, WP_018638488.1, WP_018640548.1, WP_084692356.1, WP_018635111.1, WP_018640295.1, WP_026310817.1, WP_018638175.1, WP_018634491.1, WP_018635579.1, WP_018639770.1, WP_018635582.1, WP_018638165.1, WP_018638166.1

Subsystem: Tyrosine, Tryptophan, and Phenylalanine Metabolism